EMBL GEMs Amantichitinum ursilacus IGB 41: Lipopolysaccharide Biosynthesis / Recycling
Organism: Amantichitinum ursilacus IGB 41
47 reactions and 39 genes.
The model file names no subsystems; reactions are grouped by the subsystem or pathway that their identifiers have in BiGG, VMH, KEGG or MetaCyc, so a group may be only a fragment of its pathway.

- D-Arabinose 5-phosphate + H2O + Phosphoenolpyruvate → 3-Deoxy-D-manno-octulosonate 8-phosphate + Phosphate in the cytosol. 3-deoxy -D-manno-octulosonic -acid 8-phosphate synthase (EC 2.5.1.55), encoded by WP_053939029.1.
- H2O + 3-Deoxy-D-manno-octulosonate 8-phosphate → 3-Deoxy-D-manno-2-octulosonate + Phosphate in the cytosol. 3-deoxy-manno-octulosonate-8-phosphatase (EC 3.1.3.45), encoded by WP_053936761.1.
- CTP + 3-Deoxy-D-manno-2-octulosonate → CMP-3-deoxy-D-manno-octulosonate + Diphosphate in the cytosol. 3-deoxy-manno-octulosonate cytidylyltransferase (EC 2.7.7.38), encoded by WP_053939904.1.
- CMP-3-deoxy-D-manno-octulosonate + 2,3,2'3'-Tetrakis(beta-hydroxymyristoyl)-D-glucosaminyl-1,6-beta-D-glucosamine 1,4'-bisphosphate → CMP + H+ + KDO-lipid IV(A) in the cytosol. 3-deoxy-D-manno-octulosonic acid transferase (EC 2.4.99.12), encoded by WP_053939722.1.
- CMP-3-deoxy-D-manno-octulosonate + KDO-lipid IV(A) → CMP + H+ + KDO(2)-lipid IV(A) in the cytosol. 3-deoxy-D-manno-octulosonic acid transferase (EC 2.4.99.13), encoded by WP_053939722.1.
- Dodecanoyl-ACP (n-C12:0ACP) + KDO(2)-lipid IV(A) → Acyl carrier protein + KDO(2)-lipid IV(A) with laurate in the cytosol. Endotoxin Synthesis (lauroyl transferase) (EC 2.3.1.241), encoded by WP_053936686.1.
- (R)-3-Hydroxytetradecanoyl-[acyl-carrier protein] + UDP-N-acetyl-D-glucosamine ⇌ Acyl carrier protein + UDP-3-O-(3-hydroxytetradecanoyl)-N-acetylglucosamine in the cytosol. UDP-N-acetylglucosamine acyltransferase (EC 2.3.1.129), encoded by WP_053935943.1 or (WP_053935943.1 and WP_053937685.1).
- H2O + UDP-3-O-(3-hydroxytetradecanoyl)-N-acetylglucosamine → Acetate + UDP-3-O-(3-hydroxytetradecanoyl)-D-glucosamine in the cytosol. UDP-3-O-acetylglucosamine deacetylase (EC 3.5.1.108), encoded by WP_053938477.1.
- (R)-3-Hydroxytetradecanoyl-[acyl-carrier protein] + UDP-3-O-(3-hydroxytetradecanoyl)-D-glucosamine → Acyl carrier protein + H+ + UDP-2,3-bis(3-hydroxytetradecanoyl)glucosamine in the cytosol. UDP-3-O-(3-hydroxymyristoyl)glucosamine acyltransferase (EC 2.3.1.191), encoded by WP_053935942.1.
- 2,3-Bis(3-hydroxytetradecanoyl)-beta-D-glucosaminyl 1-phosphate + UDP-2,3-bis(3-hydroxytetradecanoyl)glucosamine → H+ + Lipid A Disaccharide + UDP in the cytosol. Lipid A disaccaride synthase (EC 2.4.1.182), encoded by WP_053935944.1.
- ATP + Lipid A Disaccharide → ADP + H+ + 2,3,2'3'-Tetrakis(beta-hydroxymyristoyl)-D-glucosaminyl-1,6-beta-D-glucosamine 1,4'-bisphosphate in the cytosol. Tetraacyldisaccharide 4'kinase (EC 2.7.1.130), encoded by WP_053939906.1.
- H2O + UDP-2,3-bis(3-hydroxytetradecanoyl)glucosamine → 2 H+ + 2,3-Bis(3-hydroxytetradecanoyl)-beta-D-glucosaminyl 1-phosphate + UMP in the cytosol. UDP-sugar hydrolase (EC 3.6.1.54), encoded by WP_053938822.1 or WP_083459225.1.
- KDO(2)-lipid IV(A) with laurate + Myristoyl-ACP (n-C14:0ACP) → Acyl carrier protein + KDO(2)-lipid (A) in the cytosol. Endotoxin Synthesis (myristoyl transferase) (EC 2.3.1.243), no gene assigned.
- ADP-L-glycero-D-manno-heptose + KDO(2)-lipid (A) → ADP + H+ + Heptosyl-kdo2-lipidA in the cytosol. Heptosyltransferase I (LPS core synthesis) (EC 2.4), encoded by WP_083459499.1.
- ADP-L-glycero-D-manno-heptose + Heptosyl-kdo2-lipidA → ADP + H+ + Heptosyl-heptosyl-kdo2-lipidA in the cytosol. Heptosyltransferase II (LPS core synthesis) (EC 2), encoded by WP_053936153.1 or WP_053937918.1.
- Heptosyl-heptosyl-kdo2-lipidA + UDPglucose → H+ + UDP + Glucosyl-heptosyl-heptosyl-kdo2-lipidA in the cytosol. Glucosyltransferase (LPS core synthesis) (glucosyl-(1->4Hep1)-heptosyl-(1->3)-heptosyl-(1->5)-kdo2-lipidA), encoded by WP_053938296.1.
- ADP-L-glycero-D-manno-heptose + Glucosyl-heptosyl-heptosyl-kdo2-lipidA → ADP + H+ + Heptosyl-glucosyl-heptosyl-heptosyl-kdo2-lipidA in the cytosol. Heptosyltransferase (LPS core synthesis) (heptosyl-(1->3Hep2)-glucosyl-(1->4Hep1)-heptosyl-(1->3)-heptosyl-(1->5)-kdo2-lipidA), no gene assigned.
- ATP [cytosol] + H2O [cytosol] + Heptosyl-glucosyl-heptosyl-heptosyl-kdo2-lipidA [cytosol] → ADP [cytosol] + H+ [cytosol] + Phosphate [cytosol] + Heptosyl-glucosyl-heptosyl-heptosyl-kdo2-lipidA [periplasm]. Geobacter metallireucens modelified lipid A transport via ABC system (periplasm), encoded by WP_053939024.1.
- Undecaprenyl phosphate-4-amino-4-deoxy-L-arabinose + Heptosyl-glucosyl-heptosyl-heptosyl-kdo2-lipidA → Undecaprenyl phosphate + 4-Amino-4-deoxy-L-arabinose modified core oligosaccharide lipid A (G. metallireducens, variant 1) in the periplasm. 4-amino-4-deoxy-L-arabinotransferase (LPS lipid A modification, periplasmic face of membrane)), encoded by WP_053935792.1.
- ATP [cytosol] + H2O [cytosol] + 4-Amino-4-deoxy-L-arabinose modified core oligosaccharide lipid A (G. metallireducens, variant 1) [periplasm] → ADP [cytosol] + H+ [cytosol] + Phosphate [cytosol] + 4-Amino-4-deoxy-L-arabinose modified core oligosaccharide lipid A (G. metallireducens, variant 1) [extracellular space]. G. metallireducens core lipid A transport via ABC system (periplasm to extracellular), no gene assigned.
- Undecaprenyl phosphate [periplasm] → Undecaprenyl phosphate [cytosol]. Undecaprenyl phosphate transport (cytoplasm to periplasm), no gene assigned.
- Undecaprenyl phosphate + UDPgalactose → UMP + Undecaprenyl-diphosphate-galactose in the cytosol. Galactosyltransferase LPS O antigen biosynthesis, no gene assigned.
- DTDP-L-rhamnose + Undecaprenyl-diphosphate-galactose → DTDP + H+ + Undecaprenyl-diphosphate-galactose-rhamnose in the cytosol. Rhamnosyl transferase LPS O antigen biosynthesis, no gene assigned.
- GDP-D-mannose + Undecaprenyl-diphosphate-galactose-rhamnose → GDP + H+ + Undecaprenyl-diphosphate-galactose-rhamnose-mannose in the cytosol. Mannosyl transferase LPS O antigen biosynthesis, no gene assigned.
- Undecaprenyl-diphosphate-galactose-rhamnose-mannose + CDP-abequose → CDP + H+ + Undecaprenyl diphosphate galactose-rhamnose-mannose-abequose in the cytosol. Abequosyl transferase LPS O antigen biosynthesis, no gene assigned.
- Undecaprenyl phosphate + Uridine 5''-diphospho-{beta}-4-deoxy-4-formamido-L-arabinose → Undecaprenyl phosphate-4-amino-4-formyl-L-arabinose + UDP in the cytosol. Undecaprenyl phosphate-L-Ara4FN transferase, encoded by WP_053935789.1 or WP_053936789.1 or WP_053939081.1 or WP_053939086.1.
- H2O + Undecaprenyl phosphate-4-amino-4-formyl-L-arabinose → Formate + Undecaprenyl phosphate-4-amino-4-deoxy-L-arabinose in the cytosol. Undecaprenyl phosphate-L-Ara4FN formylase, encoded by WP_053939195.1.
- Undecaprenyl phosphate-4-amino-4-deoxy-L-arabinose [cytosol] → Undecaprenyl phosphate-4-amino-4-deoxy-L-arabinose [periplasm]. Transport (cytoplasm to periplasm), no gene assigned.
- ATP [cytosol] + H2O [cytosol] + KDO(2)-lipid (A) [cytosol] → ADP [cytosol] + H+ [cytosol] + Phosphate [cytosol] + KDO(2)-lipid (A) [periplasm]. Lipid A transport via ABC system (periplasm), encoded by WP_053939024.1 or WP_083459072.1.
- KDO(2)-lipid (A) + Phosphatidylethanolamine (dihexadec-9enoyl, n-C16:1) → 1,2-Diacyl-sn-glycerol (dihexadec-9-enoyl, n-C16:1) + Phosphoethanolamine KDO(2)-lipid (A) in the periplasm. Phosphoethanolamine transferase (c-C16:1), encoded by WP_053937335.1.
- ATP [cytosol] + H2O [cytosol] + Phosphoethanolamine KDO(2)-lipid (A) [periplasm] → ADP [cytosol] + H+ [cytosol] + Phosphate [cytosol] + Phosphoethanolamine KDO(2)-lipid (A) [extracellular space]. Phosphoethanolamine lipid A transport via ABC system (periplasm to extracellular), no gene assigned.
- Phosphoethanolamine KDO(2)-lipid (A) [periplasm] → Phosphoethanolamine KDO(2)-lipid (A) [extracellular space]. Phosphoethanolamine lipid A transport via vector (periplasm to extracellular), no gene assigned.
- KDO(2)-lipid (A) + Phosphatidylethanolamine (dioctadec-11-enoyl, n-C18:1) → 1,2-Diacyl-sn-glycerol (dioctadec-11-enoyl, n-C18:1) + Phosphoethanolamine KDO(2)-lipid (A) in the periplasm. Phosphoethanolamine transferase (c-C16:1), encoded by WP_053937335.1.
- Cis-hexadec-9-enoyl-[acyl-carrier protein] (n-C16:1) + KDO(2)-lipid IV(A) → Acyl carrier protein + KDO(2)-lipid IV(A) with palmitoleoyl in the cytosol. Endotoxin Synthesis (palmitoleoyl ACP), encoded by WP_053936685.1 or WP_053936686.1.
- KDO(2)-lipid IV(A) with palmitoleoyl + Myristoyl-ACP (n-C14:0ACP) → Acyl carrier protein + Cold adapted KDO(2)-lipid (A) in the cytosol. Endotoxin Synthesis (myristoyl transferase), no gene assigned.
- ATP [cytosol] + H2O [cytosol] + Cold adapted KDO(2)-lipid (A) [cytosol] → ADP [cytosol] + H+ [cytosol] + Phosphate [cytosol] + Cold adapted KDO(2)-lipid (A) [periplasm]. Lipid (cold) A transport via ABC system (periplasm), encoded by WP_083459072.1.
- ATP [cytosol] + H2O [cytosol] + Cold adapted KDO(2)-lipid (A) [periplasm] → ADP [cytosol] + H+ [cytosol] + Phosphate [cytosol] + Cold adapted KDO(2)-lipid (A) [extracellular space]. Cold lipid A transport via ABC system (periplasm to extracellular), no gene assigned.
- Core oligosaccharide lipid A + H+ + Hexadecanoate (n-C16:0) → H2O + Hepta-acylated core oligosaccharide lipid A (E. coli) in the extracellular space. Core oligosaccharide lipid A:hexadecanoate transferase (n-C16:0) (extracellular membrane), encoded by WP_053937564.1.
- H+ + Hexadecanoate (n-C16:0) + KDO(2)-lipid (A) → H2O + Hepta-acylated KDO(2)-lipid (A) in the extracellular space. Lipid A:hexadecanoate transferase (n-C16:0) (extracellular membrane), encoded by WP_053937564.1.
- Sedoheptulose 7-phosphate → D-Glycero-D-manno-heptose 7-phosphate in the cytosol. Sedoheptulose 7-phosphate isomerase (EC 5.3.1.28), encoded by WP_053937378.1 or WP_053937629.1 or WP_053938816.1.
- ATP + D-Glycero-D-manno-heptose 7-phosphate → ADP + D-Glycero-D-manno-heptose 1,7-bisphosphate + H+ in the cytosol. D-glycero-D-manno-heptose 7-phosphate kinase, encoded by WP_053936145.1 or WP_053937676.1 or WP_053938212.1.
- D-Glycero-D-manno-heptose 1,7-bisphosphate + H2O → D-Glycero-D-manno-heptose 1-phosphate + Phosphate in the cytosol. D-glycero-D-manno-heptose 1,7-bisphosphate phosphatase, no gene assigned.
- ATP + D-Glycero-D-manno-heptose 1-phosphate + H+ → ADP-D-glycero-D-manno-heptose + Diphosphate in the cytosol. D-glycero-D-manno-hepose 1-phosphate adenyltransferase (EC 2.7.7.70), encoded by WP_053936145.1 or WP_053937676.1 or WP_053938212.1.
- ADP-D-glycero-D-manno-heptose → ADP-L-glycero-D-manno-heptose in the cytosol. ADP-D-glycero-D-manno-heptose epimerase (EC 5.1.3.20), encoded by WP_053938997.1.
- NAD+ + UDP-D-glucuronate → CO2 + NADH + UDP-4-keto-pyranose in the cytosol. UDP-glucuronate C-4'' decarboxylase (EC 1.1.1.305), encoded by WP_053935787.1.
- L-Glutamate + UDP-4-keto-pyranose ⇌ 2-Oxoglutarate + Uridine 5''-diphospho-{beta}-4-deoxy-4-amino-L-arabinose in the cytosol. UDP-4''-ketopentose:UDP-4-amino-4-deoxy-L-arabinose aminotransferase (EC 2.6.1.87), encoded by WP_053935790.1 or WP_053938168.1.
- 10-Formyltetrahydrofolate + Uridine 5''-diphospho-{beta}-4-deoxy-4-amino-L-arabinose → H+ + 5,6,7,8-Tetrahydrofolate + Uridine 5''-diphospho-{beta}-4-deoxy-4-formamido-L-arabinose in the cytosol. UDP-L-Ara4N formyltransferase (EC 2.1.2.13), encoded by WP_053935788.1.

Genes: WP_053938997.1, WP_053936686.1, WP_053936685.1, WP_053938296.1, WP_053939024.1, WP_053936145.1, WP_053937676.1, WP_053938212.1, WP_083459499.1, WP_053936153.1, WP_053937918.1, WP_053939904.1, WP_053936761.1, WP_053939029.1, WP_053935792.1, WP_083459072.1, WP_053937564.1, WP_053935944.1, WP_053939722.1, WP_053937335.1, WP_053937378.1, WP_053937629.1, WP_053938816.1, WP_053939906.1, WP_053935942.1, WP_053935943.1, WP_053937685.1, WP_053935787.1, WP_053935790.1, WP_053938168.1, WP_053938477.1, WP_053935788.1, WP_053939195.1, WP_053935789.1, WP_053936789.1, WP_053939081.1, WP_053939086.1, WP_053938822.1, WP_083459225.1